# Pyruvate metabolism - Streptomyces leeuwenhoekii
KEGG pathway sle00620
Organism: Streptomyces leeuwenhoekii (Prokaryotes > Bacteria > Actinomycetota > Streptomyces)
Genes are placed on KEGG's reference pathway by orthology. The organism may not use every step.
Class: Metabolism > Carbohydrate metabolism

## Pyruvate oxidation, pyruvate => acetyl-CoA (module M00307, complete in this genome)
1) Pyruvate + Thiamin diphosphate => 2-(alpha-Hydroxyethyl)thiamine diphosphate. Pyruvate + Thiamin diphosphate <=> 2-(alpha-Hydroxyethyl)thiamine diphosphate + CO2 (R00014, EC 1.2.4.1). Catalysed by pyruvate dehydrogenase E1 component: sle_48240, sle_49570.
2) 2-(alpha-Hydroxyethyl)thiamine diphosphate + Enzyme N6-(lipoyl)lysine <=> [Dihydrolipoyllysine-residue acetyltransferase] S-acetyldihydrolipoyllysine + Thiamin diphosphate (R03270, EC 1.2.4.1). Catalysed by pyruvate dehydrogenase E1 component: sle_48240, sle_49570.
3) [Dihydrolipoyllysine-residue acetyltransferase] S-acetyldihydrolipoyllysine <=> Acetyl-CoA + Enzyme N6-(dihydrolipoyl)lysine. Acetyl-CoA + Enzyme N6-(dihydrolipoyl)lysine <=> CoA + [Dihydrolipoyllysine-residue acetyltransferase] S-acetyldihydrolipoyllysine (R02569, EC 2.3.1.12). Catalysed by pyruvate dehydrogenase E2 component (dihydrolipoyllysine-residue acetyltransferase): sle_49590.
Alternative to steps 1-3: Pyruvate => Acetyl-CoA. Pyruvate + CoA + NAD+ <=> Acetyl-CoA + CO2 + NADH + H+ (R00209, EC 1.2.1.104). Catalysed by pyruvate dehydrogenase E1 component: sle_48240, sle_49570; dihydrolipoyl dehydrogenase: sle_15980, sle_49600; pyruvate dehydrogenase E2 component (dihydrolipoyllysine-residue acetyltransferase): sle_49590. Alternatively: 2 Reduced ferredoxin + Acetyl-CoA + CO2 + 2 H+ <=> 2 Oxidized ferredoxin + Pyruvate + CoA (R01196, EC 1.2.7.11). Catalysed by 2-oxoglutarate/2-oxoacid ferredoxin oxidoreductase subunit alpha: sle_30300; 2-oxoglutarate/2-oxoacid ferredoxin oxidoreductase subunit beta: sle_30310.
4) Enzyme N6-(dihydrolipoyl)lysine <=> Enzyme N6-(lipoyl)lysine. Enzyme N6-(dihydrolipoyl)lysine + NAD+ <=> Enzyme N6-(lipoyl)lysine + NADH + H+ (R07618, EC 1.8.1.4). Catalysed by dihydrolipoyl dehydrogenase: sle_15980, sle_49600.

## Further reactions
Acetate <=> Acetyl adenylate. ATP + Acetate <=> Diphosphate + Acetyl adenylate (R00316, EC 6.2.1.1). Catalysed by acetyl-CoA synthetase: sle_32800, sle_45910, sle_14820.
Acetyl adenylate <=> Acetyl-CoA. Acetyl adenylate + CoA <=> AMP + Acetyl-CoA (R00236, EC 6.2.1.1). Catalysed by acetyl-CoA synthetase: sle_32800, sle_45910, sle_14820.
Ethanol <=> Acetaldehyde. Ethanol + NADP+ <=> Acetaldehyde + NADPH + H+ (R00746, EC 1.1.1.2). Catalysed by alcohol dehydrogenase (NADP+): sle_27390.
Ethanol <=> Acetaldehyde. Ethanol + NAD+ <=> Acetaldehyde + NADH + H+ (R00754, EC 1.1.1.1). Catalysed by S-(hydroxymethyl)glutathione dehydrogenase / alcohol dehydrogenase: sle_54110; alcohol dehydrogenase, propanol-preferring: sle_65540.

## Modules complete in this genome
Phosphate acetyltransferase-acetate kinase pathway, acetyl-CoA => acetate (M00579)
CAM (Crassulacean acid metabolism), dark (M00168)
Pyruvate oxidation, pyruvate => acetyl-CoA (M00307)
